2763667.3 (emmamglass/ProbioticsAndWomensHealth): Citrate cycle (TCA cycle)
Organism: Wansuia hejianensis
8 reactions and 10 genes.
The model file names no subsystems; reactions are grouped by the subsystem or pathway that their identifiers have in BiGG, VMH, KEGG or MetaCyc, so a group may be only a fragment of its pathway.
Gene identifiers with a prefix, such as csh:Closa_0015, appear to be sequence matches in KEGG and can belong to other species.

1. Fumarate Hydratase (rxn33856_c), EC 4.2.1.2
   L-Malate <=> H2O + Fumarate  (cytosol)
   Genes: csh:Closa_0015 or ere:EUBREC_0007

2. Complex_II (rxn30643_c), EC 1.3.5.1
   Succinate + Q <=> QH2 + Fumarate  (cytosol)
   Genes: cdrk:B9W14_11410

3. Citrate Synthase (rxn34204_c), EC 2.3.3.1, 2.3.3.16, 2.3.3.3
   Oxaloacetate + H2O + Acetyl-CoA => Citrate + CoA + H+  (cytosol)
   Genes: bpro:PMF13cell1_04869 or cct:CC1_10410 or bpro:PMF13cell1_03741

4. Aconitate Hydratase (rxn33231_c), EC 4.2.1.3, 4.2.1.4
   Citrate <=> H2O + cis-Aconitate  (cytosol)
   Genes: byl:A4V09_21905

5. Aconitate Hydratase, Cytoplasmic, Putative / Citrate Hydro-Lyase/Aconitase, Putative (rxn34304_c), EC 4.2.1.3
   cis-Aconitate + H2O <=> Isocitrate  (cytosol)
   Genes: byl:A4V09_21905

6. Isocitrate:Nadp+ Oxidoreductase (rxn32171_c), EC 1.1.1.42
   Isocitrate + NADP <=> NADPH + H+ + Oxalosuccinate  (cytosol)
   Genes: rim:ROI_22480

7. IDH (ambiguous) (rxn25051_c), EC 1.1.1.42, 4.1.1.-
   Oxalosuccinate + H+ => CO2 + 2-Oxoglutarate  (cytosol)
   Genes: rim:ROI_22480

8. Succinate Thiokinase (rxn28991_c), EC 6.2.1.5
   ATP + CoA + Succinate <=> ADP + Phosphate + Succinyl-CoA  (cytosol)
   Genes: aco:Amico_0516 or aco:Amico_0515

Genes: csh:Closa_0015, ere:EUBREC_0007, cdrk:B9W14_11410, bpro:PMF13cell1_04869, cct:CC1_10410, bpro:PMF13cell1_03741, aco:Amico_0516, aco:Amico_0515, rim:ROI_22480, byl:A4V09_21905